# Bostr.17775s0009 targets

Organism: Boechera stricta
Source: PlantRegMap
Method: promoter scan with the factor's binding motif, no further support

Genes with the motif in their promoter (446):
Bostr.25463s0262, Bostr.13671s0015, Bostr.19424s0532, Bostr.26959s0400, Bostr.10199s0132, Bostr.20903s0101, Bostr.15697s0237, Bostr.20129s0406, Bostr.6864s0074, Bostr.26833s0954, Bostr.0556s0500, Bostr.13129s0423, Bostr.10058s0027, Bostr.7305s0017, Bostr.19424s0721, Bostr.25463s0305, Bostr.7128s0039, Bostr.11585s0001, Bostr.10273s0386, Bostr.9017s0012, Bostr.15697s0008, Bostr.7128s0414, Bostr.14881s0009, Bostr.26613s0007, Bostr.13158s0308,
Bostr.13671s0368, Bostr.29344s0013, Bostr.2983s0126, Bostr.20903s0134, Bostr.15697s0392, Bostr.25219s0165, Bostr.3148s0246, Bostr.29223s0152, Bostr.8819s0068, Bostr.30057s0052, Bostr.26675s0336, Bostr.25463s0257, Bostr.0568s0108, Bostr.13129s0058, Bostr.25542s0024, Bostr.7200s0092, Bostr.15774s0303, Bostr.7867s0782, Bostr.7867s0195, Bostr.6128s0005, Bostr.7128s0165, Bostr.23794s0003, Bostr.19424s0581, Bostr.11793s0021, Bostr.15697s0271,
Bostr.20505s0105, Bostr.3877s0002, Bostr.26527s0024, Bostr.19424s0069, Bostr.13671s0043, Bostr.3148s0245, Bostr.0124s0088, Bostr.18351s0436, Bostr.15697s0316, Bostr.3359s0024, Bostr.7200s0044, Bostr.0568s0015, Bostr.18473s0294, Bostr.26833s0599, Bostr.26833s0549, Bostr.0568s0293, Bostr.0568s0068, Bostr.26833s0024, Bostr.3640s0120, Bostr.7867s0325, Bostr.13175s0011, Bostr.13671s0199, Bostr.0597s0181, Bostr.2983s0132, Bostr.9017s0020,
Bostr.3053s0005, Bostr.27895s0114, Bostr.2021s0069, Bostr.22252s0284, Bostr.28794s0006, Bostr.25371s0001, Bostr.26959s0006, Bostr.13158s0247, Bostr.26959s0140, Bostr.30275s0170, Bostr.29827s0265, Bostr.9758s0001, Bostr.29246s0043, Bostr.7903s0077, Bostr.30057s0029, Bostr.7199s0005, Bostr.7903s0019, Bostr.13129s0340, Bostr.7867s1498, Bostr.4825s0017, Bostr.1460s0171, Bostr.11568s0048, Bostr.0556s0417, Bostr.28794s0005, Bostr.12302s0034,
Bostr.13129s0432, Bostr.23794s0477, Bostr.7867s0905, Bostr.7867s0647, Bostr.24513s0174, Bostr.26959s0339, Bostr.0597s0178, Bostr.29827s0134, Bostr.13671s0280, Bostr.26527s0411, Bostr.0568s0155, Bostr.7128s0011, Bostr.10040s0042, Bostr.15697s0054, Bostr.26527s0324, Bostr.2902s0056, Bostr.15697s0030, Bostr.18351s0033, Bostr.26326s0036, Bostr.7200s0059, Bostr.25993s0358, Bostr.7200s0094, Bostr.7365s0060, Bostr.13129s0386, Bostr.22685s0008,
Bostr.7200s0134, Bostr.3359s0120, Bostr.13129s0379, Bostr.15697s0442, Bostr.3640s0166, Bostr.10064s0010, Bostr.7128s0082, Bostr.12302s0132, Bostr.18473s0342, Bostr.12659s0237, Bostr.23794s0485, Bostr.3288s0127, Bostr.27895s0080, Bostr.6251s0024, Bostr.7128s0083, Bostr.18351s0323, Bostr.22252s0165, Bostr.26527s0121, Bostr.23794s0238, Bostr.23794s0684, Bostr.25542s0026, Bostr.30275s0453, Bostr.29044s0093, Bostr.25219s0517, Bostr.23794s0632,
Bostr.23794s0558, Bostr.25463s0360, Bostr.30057s0073, Bostr.2570s0005, Bostr.26833s0892, Bostr.20903s0048, Bostr.25219s0164, Bostr.18351s0109, Bostr.25219s0129, Bostr.3148s0230, Bostr.25993s0040, Bostr.18473s0218, Bostr.18351s0096, Bostr.3640s0148, Bostr.23794s0252, Bostr.16335s0051, Bostr.7128s0073, Bostr.9638s0004, Bostr.13671s0105, Bostr.3751s0020, Bostr.7339s0001, Bostr.25542s0201, Bostr.30275s0062, Bostr.18351s0242, Bostr.30275s0189,
Bostr.26833s0763, Bostr.19424s0250, Bostr.15774s0269, Bostr.18473s0088, Bostr.18351s0352, Bostr.1460s0178, Bostr.29223s0003, Bostr.15774s0263, Bostr.7128s0410, Bostr.10273s0398, Bostr.9638s0053, Bostr.7867s1275, Bostr.13129s0252, Bostr.23794s0644, Bostr.13671s0257, Bostr.10273s0071, Bostr.7128s0078, Bostr.13158s0229, Bostr.5224s0009, Bostr.2983s0168, Bostr.28625s0075, Bostr.0124s0087, Bostr.20903s0007, Bostr.25219s0334, Bostr.22252s0211,
Bostr.10273s0312, Bostr.24145s0001, Bostr.2902s0015, Bostr.15774s0238, Bostr.13129s0260, Bostr.25219s0416, Bostr.9345s0070, Bostr.10689s0134, Bostr.3148s0280, Bostr.28625s0014, Bostr.2021s0032, Bostr.5022s0034, Bostr.20129s0225, Bostr.26833s0243, Bostr.15697s0038, Bostr.12659s0012, Bostr.20903s0016, Bostr.6251s0051, Bostr.22252s0194, Bostr.6864s0286, Bostr.0556s0153, Bostr.5022s0099, Bostr.7867s1620, Bostr.10273s0266, Bostr.29827s0052,
Bostr.13175s0096, Bostr.7867s1528, Bostr.18351s0302, Bostr.14216s0003, Bostr.20129s0247, Bostr.19046s0084, Bostr.10273s0268, Bostr.15697s0461, Bostr.6864s0212, Bostr.0556s0072, Bostr.18473s0189, Bostr.2570s0235, Bostr.26833s0779, Bostr.5342s0019, Bostr.25219s0554, Bostr.30275s0061, Bostr.12659s0082, Bostr.20055s0007, Bostr.20129s0231, Bostr.18473s0011, Bostr.20129s0535, Bostr.20505s0042, Bostr.2902s0320, Bostr.0568s0324, Bostr.25993s0272,
Bostr.27895s0077, Bostr.15697s0067, Bostr.2021s0013, Bostr.10058s0045, Bostr.30275s0187, Bostr.26833s0074, Bostr.7867s0116, Bostr.25375s0019, Bostr.8169s0003, Bostr.25463s0343, Bostr.7903s0107, Bostr.7128s0147, Bostr.0568s0422, Bostr.0556s0091, Bostr.0597s0122, Bostr.26527s0410, Bostr.30275s0379, Bostr.15774s0236, Bostr.13208s0057, Bostr.1774s0036, Bostr.7867s1066, Bostr.7128s0704, Bostr.26833s0051, Bostr.6864s0026, Bostr.29827s0291,
Bostr.25993s0140, Bostr.13083s0066, Bostr.13208s0005, Bostr.0697s0085, Bostr.21554s0010, Bostr.25219s0368, Bostr.2902s0223, Bostr.26833s0018, Bostr.2902s0152, Bostr.29268s0011, Bostr.22252s0332, Bostr.27895s0008, Bostr.18473s0276, Bostr.6864s0276, Bostr.3148s0048, Bostr.12302s0004, Bostr.7128s0228, Bostr.12938s0001, Bostr.0568s0258, Bostr.26833s0778, Bostr.19001s0001, Bostr.25993s0520, Bostr.0556s0559, Bostr.19046s0104, Bostr.25463s0002,
Bostr.10064s0040, Bostr.26959s0415, Bostr.13158s0021, Bostr.28625s0106, Bostr.26833s0760, Bostr.7305s0086, Bostr.22157s0096, Bostr.2983s0175, Bostr.29044s0004, Bostr.0568s0084, Bostr.25542s0113, Bostr.15774s0134, Bostr.2902s0309, Bostr.10273s0338, Bostr.26675s0400, Bostr.7867s0172, Bostr.7128s0077, Bostr.0597s0146, Bostr.7200s0196, Bostr.10323s0001, Bostr.14419s0012, Bostr.7128s0457, Bostr.12659s0159, Bostr.7867s0987, Bostr.18473s0378,
Bostr.20505s0158, Bostr.10273s0334, Bostr.19424s0129, Bostr.3877s0029, Bostr.7182s0001, Bostr.6864s0165, Bostr.19424s0202, Bostr.2570s0309, Bostr.26675s0089, Bostr.24513s0213, Bostr.2199s0004, Bostr.26833s0280, Bostr.13129s0057, Bostr.25542s0133, Bostr.24513s0063, Bostr.20910s0012, Bostr.26527s0368, Bostr.7200s0055, Bostr.19427s0004, Bostr.26527s0280, Bostr.29268s0009, Bostr.13129s0020, Bostr.7867s0671, Bostr.7867s1315, Bostr.26833s0128,
Bostr.1040s0028, Bostr.7867s0863, Bostr.20129s0075, Bostr.2570s0219, Bostr.18351s0034, Bostr.2570s0226, Bostr.3877s0046, Bostr.7867s0812, Bostr.19427s0044, Bostr.25993s0306, Bostr.27991s0142, Bostr.26675s0282, Bostr.0124s0091, Bostr.13671s0294, Bostr.0556s0577, Bostr.0568s0069, Bostr.28794s0019, Bostr.25542s0025, Bostr.15774s0240, Bostr.25463s0181, Bostr.14216s0004, Bostr.14419s0078, Bostr.18351s0183, Bostr.18473s0012, Bostr.15374s0010,
Bostr.12659s0016, Bostr.8819s0178, Bostr.0568s0152, Bostr.22252s0266, Bostr.2021s0092, Bostr.22252s0142, Bostr.13208s0056, Bostr.25993s0286, Bostr.13158s0333, Bostr.0597s0087, Bostr.25993s0452, Bostr.23794s0299, Bostr.30057s0078, Bostr.2199s0056, Bostr.23794s0364, Bostr.20505s0099, Bostr.3640s0110, Bostr.3148s0060, Bostr.8705s0009, Bostr.20129s0291, Bostr.13129s0219, Bostr.13404s0055, Bostr.3148s0066, Bostr.19424s0662, Bostr.7305s0087,
Bostr.30057s0091, Bostr.3279s0027, Bostr.26833s0953, Bostr.22252s0374, Bostr.8819s0161, Bostr.3279s0028, Bostr.0556s0189, Bostr.6251s0165, Bostr.20129s0531, Bostr.13158s0242, Bostr.28243s0036, Bostr.25542s0050, Bostr.20129s0336, Bostr.13158s0038, Bostr.12659s0088, Bostr.15697s0140, Bostr.26675s0245, Bostr.13083s0057, Bostr.11568s0001, Bostr.10199s0047, Bostr.26833s0244, Bostr.7903s0094, Bostr.3288s0128, Bostr.10040s0302, Bostr.0556s0561,
Bostr.28625s0154, Bostr.25542s0093, Bostr.18473s0293, Bostr.1460s0214, Bostr.23794s0854, Bostr.29223s0011, Bostr.22252s0193, Bostr.1774s0031, Bostr.30275s0409, Bostr.25219s0440, Bostr.2199s0001, Bostr.22157s0114, Bostr.25993s0357, Bostr.25993s0011, Bostr.25463s0085, Bostr.25219s0063, Bostr.26959s0019, Bostr.2128s0109, Bostr.10273s0038, Bostr.26527s0378, Bostr.7128s0537
